A KEGG organism pathway
Organism: Arachis hypogaea (peanut) (Eukaryotes > Plants > Eudicots > Pea family)
The steps and any description are KEGG's general ones. This genome's genes are matched to them by orthology.

[Genes]
  112707936: DNA polymerase delta catalytic subunit isoform X1 [K02327; EC 2.7.7.7]
  112773275: DNA polymerase delta catalytic subunit isoform X1 [K02327; EC 2.7.7.7]
  112708890: single-stranded DNA-binding protein, mitochondrial [K03111]
  112738282: single-stranded DNA-binding protein, mitochondrial [K03111]
  112703587: DNA polymerase delta subunit 3 isoform X1 [K03504]
  112771064: DNA polymerase delta subunit 3 isoform X1 [K03504]
  112791459: uncharacterized protein [K07456]
  112696724: replication protein A 70 kDa DNA-binding subunit A [K07466]
  112709572: replication protein A 70 kDa DNA-binding subunit B [K07466]
  112722590: replication protein A 70 kDa DNA-binding subunit B isoform X1 [K07466]
  112723682: replication protein A 70 kDa DNA-binding subunit A-like [K07466]
  112738310: replication protein A 70 kDa DNA-binding subunit A [K07466]
  112747523: replication protein A 70 kDa DNA-binding subunit E-like [K07466]
  112790491: replication protein A 70 kDa DNA-binding subunit A [K07466]
  112800128: replication protein A 70 kDa DNA-binding subunit E-like [K07466]
  112752089: DNA mismatch repair protein MLH1 [K08734]
  112803146: DNA mismatch repair protein MLH1 isoform X1 [K08734]
  112708767: DNA mismatch repair protein MSH2 [K08735]
  112695750: DNA mismatch repair protein MSH6 [K08737]
  112751180: DNA mismatch repair protein MSH7 isoform X1 [K08737]
  112756471: DNA mismatch repair protein MSH6 [K08737]
  112802160: LOW QUALITY PROTEIN: DNA mismatch repair protein MSH7-like [K08737]
  112747643: DNA mismatch repair protein MLH3-like isoform X1 [K08739]
  112779592: replication protein A 14 kDa subunit B [K10740]
  112736438: DNA ligase 1 [K10747; EC 6.5.1.1, 6.5.1.6, 6.5.1.7]
  112785285: DNA ligase 1 [K10747; EC 6.5.1.1, 6.5.1.6, 6.5.1.7]
  112789564: replication factor C subunit 1 [K10754]
  112706036: replication factor C subunit 2 isoform X1 [K10755]
  112716013: replication factor C subunit 2 [K10755]
  112722282: replication factor C subunit 2 [K10755]
  112766116: replication factor C subunit 2 [K10755]
  112805321: replication factor C subunit 2 [K10755]
  112706056: replication factor C subunit 3 [K10756]
  112716817: replication factor C subunit 3 [K10756]
  112747893: uncharacterized protein LOC112747893 [K10756]
  112765099: replication factor C subunit 3 [K10756]
  112784022: replication factor C subunit 3 [K10756]
  112800736: replication factor C subunit 3-like [K10756]
  114927204: replication factor C subunit 3-like isoform X1 [K10756]
  114927746: uncharacterized protein LOC114927746 [K10756]
  112728518: DNA mismatch repair protein PMS1 isoform X1 [K10858]
  112755796: DNA mismatch repair protein PMS1 isoform X1 [K10858]

The pathway described above: Mismatch repair - Arachis hypogaea (peanut)
KEGG pathway ahf03430
Class: Genetic Information Processing > Replication and repair
